Fatty acid biosynthesis in Enterovibrio norvegicus FF-454

Class: Lipid metabolism. Proteins placed by automatic annotation (unreviewed entries).

Member: enoyl-[acyl-carrier-protein] reductase (NADH) (EC 1.3.1.9); trans-2-enoyl-CoA reductase (NAD(+)) (EC 1.3.1.44). Genes: fabV (A1OK_13420, A0A1E5C2F2), fabV (A1OK_18840, A0A1E5CED5)
  a 2,3-saturated acyl-[ACP] + NAD(+) = a (2E)-enoyl-[ACP] + NADH + H(+) [RHEA:10240]
  a 2,3-saturated acyl-CoA + NAD(+) = a (2E)-enoyl-CoA + NADH + H(+) [RHEA:18177]
Member: beta-ketoacyl-[acyl-carrier-protein] synthase III (EC 2.3.1.180). Genes: fabH (A1OK_03790, A0A1E5C0V6), fabH (A1OK_01605, A0A1E5C9N5)
  malonyl-[ACP] + acetyl-CoA + H(+) = 3-oxobutanoyl-[ACP] + CO2 + CoA [RHEA:12080]
Member: 3-hydroxyacyl-[acyl-carrier-protein] dehydratase (EC 4.2.1.59); trans-2-decenoyl-[acyl-carrier-protein] isomerase (EC 5.3.3.14). Genes: fabA (A1OK_01465, A0A1E5C9J7)
  a (3R)-hydroxyacyl-[ACP] = a (2E)-enoyl-[ACP] + H2O [RHEA:13097]
  (3R)-hydroxydecanoyl-[ACP] = (2E)-decenoyl-[ACP] + H2O [RHEA:41860]
  (2E)-decenoyl-[ACP] = (3Z)-decenoyl-[ACP] [RHEA:23568]
Member: 3-oxoacyl-[acyl-carrier-protein] reductase (EC 1.1.1.100). Genes: fabG (A1OK_03800, A0A1E5C0W3)
  a (3R)-hydroxyacyl-[ACP] + NADP(+) = a 3-oxoacyl-[ACP] + NADPH + H(+) [RHEA:17397]
Member: beta-ketoacyl-[acyl-carrier-protein] synthase I (EC 2.3.1.41). Genes: A1OK_21955 (A0A1E5C6K0), A1OK_07260 (A0A1E5CAN2)
  a fatty acyl-[ACP] + malonyl-[ACP] + H(+) = a 3-oxoacyl-[ACP] + holo-[ACP] + CO2 [RHEA:22836]
  (3Z)-decenoyl-[ACP] + malonyl-[ACP] + H(+) = 3-oxo-(5Z)-dodecenoyl-[ACP] + holo-[ACP] + CO2 [RHEA:54940]
Member: beta-ketoacyl-[acyl-carrier-protein] synthase I (EC 2.3.1.41); beta-ketoacyl-[acyl-carrier-protein] synthase II (EC 2.3.1.179). Genes: A1OK_03810 (A0A1E5C0W7)
  a fatty acyl-[ACP] + malonyl-[ACP] + H(+) = a 3-oxoacyl-[ACP] + holo-[ACP] + CO2 [RHEA:22836]
  (9Z)-hexadecenoyl-[ACP] + malonyl-[ACP] + H(+) = 3-oxo-(11Z)-octadecenoyl-[ACP] + holo-[ACP] + CO2 [RHEA:55040]
Other members. Genes: acpP (A1OK_03805, A0A1E5C0V7), A1OK_08065 (A0A1E5C842), acpP (A1OK_08035, A0A1E5C861), A1OK_18270 (A0A1E5CEK6), A1OK_06050 (A0A1E5CEV8)
